L-cysteine biosynthesis in Vibrio albus

Class: Amino-acid biosynthesis. Proteins placed by automatic annotation (unreviewed entries).

Sub-pathway: L-cysteine from L-serine
Step 1 of 2: serine O-acetyltransferase (EC 2.3.1.30). Genes: DI392_12470 (A0A2U3B8S0)
  L-serine + acetyl-CoA = O-acetyl-L-serine + CoA [RHEA:24560]
Step 2 of 2: cysteine synthase (EC 2.5.1.47). Genes: cysK (DI392_04735, A0A2U3BC96)
  O-acetyl-L-serine + hydrogen sulfide = L-cysteine + acetate [RHEA:14829]
